One subsystem of EMBL GEMs Porphyrobacter cryptus DSM 12079, a genome-scale metabolic model of Porphyrobacter cryptus DSM 12079: 6 reactions and 3 genes.
The model file names no subsystems; reactions are grouped by the subsystem or pathway that their identifiers have in BiGG, VMH, KEGG or MetaCyc, so a group may be only a fragment of its pathway.

1. Alpha-glucuronidase, de-branching xylan
   H2O + Xylan (4 backbone units, 1 glcur side chain) <-> D-Glucuronate + Xylotetraose  (cytosol)
   Genes: WP_084625190.1

2. Exo-xylosidase
   3 H2O + Xylotetraose <-> 4 D-Xylose  (cytosol)
   Genes: WP_027444147.1

3. Exo-xylosidase
   2 H2O + Xylotriose <-> 3 D-Xylose  (cytosol)
   Genes: WP_027444147.1

4. Exo-xylosidase
   H2O + Xylobiose <-> 2 D-Xylose  (cytosol)
   Genes: WP_027444147.1

5. Xylanase (endo-acting) (extracellular)
   H2O + Xylan (12 backbone units, 3 glcur side chain) -> Xylan (4 backbone units, 1 glcur side chain) + Xylan (8 backbone units, 2 glcur side chain)  (extracellular space)
   Genes: WP_084625146.1

6. Xylanase (endo-acting) (extracellular)
   H2O + Xylan (8 backbone units, 2 glcur side chain) -> 2 Xylan (4 backbone units, 1 glcur side chain)  (extracellular space)
   Genes: WP_084625146.1

Genes: WP_084625190.1, WP_084625146.1, WP_027444147.1

Subsystem: Xylan Metabolism